Tetrahydrofolate interconversion in Pseudomonas sihuiensis

Class: One-carbon metabolism. Proteins placed by automatic annotation (unreviewed entries).

Member: glycine hydroxymethyltransferase (EC 2.1.2.1). Genes: glyA (SAMN05216363_0194, A0A1H2L642), glyA (SAMN05216363_3368, A0A1H2MFZ1), glyA (SAMN05216363_4746, A0A1H2N6J4)
  (6R)-5,10-methylene-5,6,7,8-tetrahydrofolate + glycine + H2O = (6S)-5,6,7,8-tetrahydrofolate + L-serine [RHEA:15481]
Member: methylenetetrahydrofolate reductase (NADH) (EC 1.5.1.54); methylenetetrahydrofolate reductase [NAD(P)H] (EC 1.5.1.20). Genes: SAMN05216363_4372 (A0A1H2MZE0)
  (6S)-5-methyl-5,6,7,8-tetrahydrofolate + NAD(+) = (6R)-5,10-methylene-5,6,7,8-tetrahydrofolate + NADH + H(+) [RHEA:19821]
Member: methenyltetrahydrofolate cyclohydrolase (EC 3.5.4.9); methylenetetrahydrofolate dehydrogenase (NADP(+)) (EC 1.5.1.5). Genes: folD (SAMN05216363_1486, A0A1H2LH01)
  (6R)-5,10-methenyltetrahydrofolate + H2O = (6R)-10-formyltetrahydrofolate + H(+) [RHEA:23700]
  (6R)-5,10-methylene-5,6,7,8-tetrahydrofolate + NADP(+) = (6R)-5,10-methenyltetrahydrofolate + NADPH [RHEA:22812]
